# Cell cycle organisation > organelle division > plastid division > FtsZ ring placement > MinD-interacting factor (MCD1)

Organism: Lonicera japonica
Source: MapMan bin assignment (PLAZA 5.0)

Genes assigned to this bin (1):
- Lj4C5T14

Identifier: 13.6.1.2.2
Parent bin: Cell cycle organisation > organelle division > plastid division > FtsZ ring placement
